Colletotrichum abscissum IMI 504890 (Colab1)
============================================

Carbohydrate-active enzymes of this genome, by CAZy family (JGI protein ids).
Taxonomy ID: 1671311
Lineage: cellular organisms; Eukaryota; Opisthokonta; Fungi; Dikarya; Ascomycota; saccharomyceta; Pezizomycotina; leotiomyceta; sordariomyceta; Sordariomycetes; Hypocreomycetidae; Glomerellales; Glomerellaceae; Colletotrichum; Colletotrichum acutatum species complex
PMID: 38940768
Glycoside Hydrolases (GH) in 399 proteins; GlycosylTransferases (GT) in 115 proteins; Polysaccharide Lyases (PL) in 44 proteins; Carbohydrate Esterases (CE) in 63 proteins; Auxiliary Activitys (AA) in 126 proteins; Carbohydrate-Binding Modules (CBM) in 109 proteins

GH1
  8827
  10938
  73
  11964
GH2
  9094
  2173
  7007
  10693
  13167
  6778
  14232
GH3
  6748
  11777
  10953
  2728
  8769
  5691
  3387
  6753
  7774
  16084
  16504
  8982
  8234
  7045
  2726
  13092
  16592
  11413
  13495
  8839
  4121
  4876
  2156
  12970
  12653
  12279
  15456
  5064
  7238
  11667
GH5
  1217
  205
  11336
  6922
  8081
  3517
  9263
  1046
  9538
  5723
  1554
  6754
  14764
  13157
  475
  640
  6328
  9048
  12570
GH6
  5047
  4688
  4816
  1591
GH7
  10870
  3983
  12388
  13660
  7813
  6990
GH7+CBM1
  12457
GH10
  11505
  13011
  8012
  3693
GH10+CBM1
  12658
  11732
GH11
  3595
  6966
  13527
GH11+CBM1
  9306
GH12
  3706
  3885
  15144
  9921
  10519
  9192
  3490
GH13
  10080
  5780
  4967
  15109
  10538
  12752
  13109
  14655
  6901
  14310
GH13+GH133
  10850
GH13+GT5
  16469
  6904
GH15
  14318
GH15+CBM20
  4616
  10095
GH16
  1777
  5946
  7432
  9127
  13491
  4310
  2908
  10556
  12810
  7214
  2414
  16598
  15799
  15907
  182
  10361
  12518
  5438
  8224
  16452
  15754
GH17
  1297
  7401
  11779
  15996
  16811
  2464
  7549
GH18
  3453
  9609
  10115
  6004
  7058
  9259
  11020
  14048
  14306
  10113
  1157
  4032
  15432
  9601
  2420
GH18+CBM18
  3996
GH18+CBM18+GH18
  745
GH20
  12807
  14791
  5039
GH27
  2452
  12958
GH27+CBM35
  14715
  11306
GH27+GH88
  13972
GH28
  2383
  14192
  9670
  7661
  4208
  5202
  7209
  16409
  4150
  5032
  17150
  11775
  3420
  8804
  6696
  738
  15405
  16635
GH29
  12445
GH30
  13556
  12061
GH31
  4029
  2469
  3678
  3426
  8257
  4535
  3289
  2727
GH32
  784
  7815
GH33
  15426
GH35
  15406
  12506
  4401
  11449
  1483
  14007
  13869
GH36
  586
  6105
  13130
GH37
  979
  1816
GH38
  5194
  16349
GH39
  10560
  10559
  3292
GH43
  11012
  10385
  1512
  6637
  11194
  5920
  4914
  3082
  1995
  15523
  3700
  2524
GH43+CBM35
  3955
  8256
  8750
GH43+CBM6
  3730
  6755
GH43+CBM91
  5034
  12325
  12516
  8879
  3135
  12140
  2197
  11099
  9187
  12141
  11312
  12364
  3828
  11608
  14622
  12442
  15774
GH43+CBMnc
  15385
  11737
  5326
GH43+GH43
  13631
GH45
  6126
GH47
  9271
  8597
  1023
  5684
  13607
  5396
  12186
  7943
  14952
  11332
  14466
  6092
GH51
  13606
  10701
  16557
GH53
  10150
  12636
  12306
GH54+CBM42
  9615
GH55
  13542
  702
  701
  1886
  8757
GH55+CBM50
  9076
GH62
  12562
GH63
  5569
  581
GH64
  183
GH67
  988
GH71
  1363
  2177
  16390
  15216
  2176
GH71+CBM24+CBM24
  17099
GH71+CBM24+CBM24+CBM24
  14620
GH71+CBM24+CBM24+CBM24+CBM24
  3442
GH71+CBM24+CBM24+CBM24+CBM24+GH18
  14848
GH72
  1833
  15889
  1431
GH72+CBM43
  4803
GH74
  11575
GH74+CBM1
  13169
GH75
  9264
  11751
GH76
  11283
  3089
  16392
  9705
  16855
  9531
  4292
  4758
  10879
  5601
GH78
  7660
  9230
  7412
  7536
  9859
  8762
  8838
  13316
  16634
  5238
  15111
  6048
  13640
  10939
  2365
  2127
  9300
GH79
  6295
  11074
  3673
  7782
GH81
  2805
  629
GH88
  14711
  2031
GH92
  15436
  4578
  3114
  5446
  10305
GH93
  10141
  3021
  15407
  3978
GH95
  7379
  8888
GH105
  15187
  3921
  15209
  13498
  2239
GH106
  588
GH114
  998
GH115
  2419
  15837
  5196
GH125
  17078
  10304
  4225
GH127
  585
  1899
GH128
  7061
  16993
  17240
  6486
  16416
GH131
  494
  12020
GH132
  16715
  1001
GH135
  9080
GH142
  2304
GH146
  7435
GH152
  2570
  9495
GH154
  5644
  14554
  14709
GH172
  15341
GHnc
  10504
  9759
  6514
  12961
  2471
  11450
  3366
  7779
  12931
  10761
  6702
GT1
  15645
  6844
  9301
  12430
  15655
  1457
  8477
  458
  11357
  4027
  14602
  8307
  12256
  13645
  13655
  10512
  14474
  15329
  12566
GT2
  4608
  9195
  15543
  5929
  3886
  5849
  13229
  6712
  13372
  13462
  16966
  13323
  10663
  15993
  4609
  16662
  6271
  8392
  1893
GT3
  5676
GT4
  10035
  7728
  8066
  13072
  1383
GT8
  1111
  5274
  72
  8158
  3966
  6645
GT15
  5525
  14508
  15556
  6770
  16240
GT17
  981
  8944
GT20
  5706
  10969
  11664
GT21
  2495
GT22
  6868
  14663
  329
  12759
GT24
  1258
GT31
  15191
  14908
GT32
  10833
  1638
  12951
  3400
  9443
  14255
GT33
  7369
GT34
  16451
  10054
GT35
  15898
GT39
  6388
  7623
  16004
GT41
  8204
GT48
  1295
GT50
  14739
GT55
  1249
GT57
  4361
  12792
GT58
  6761
GT59
  6723
GT61
  4444
GT62
  4649
  9756
  16312
GT66
  10185
GT69
  16005
  8270
  14479
  14896
GT71
  3129
  8450
  4120
GT76
  16601
GT90
  8628
  3647
  3711
  12008
  4321
  4077
GTnc
  13493
  17127
  10532
  16567
  15022
PL1
  10834
  12107
  10605
  1570
  13086
  15419
  4842
  5931
  11937
  10907
  1403
PL1+CBM1
  13021
  3203
  6741
PL3
  1222
  6675
  10354
  12509
  10503
  4284
  648
  3672
  10600
  15033
  13630
  4209
  5938
PL4
  6176
  16853
  3036
  12105
  14967
  3211
PL9
  12126
  12891
  6331
PL11
  8077
PL20
  5926
PL26
  7942
  7010
PL27
  3433
PL42
  5014
  15833
CE1
  6974
  13008
  15675
  5288
CE1+CBM1
  11581
  6302
CE3
  9047
  11564
CE4
  9313
  5999
  1710
  1210
  10217
  10466
CE4+CBM18+CBM18
  16636
CE5
  7084
  574
  828
  6848
  12424
  10624
  4257
  2657
  4583
  15686
  16951
  7118
  827
  3685
  12443
  15153
  597
CE5+CBM24+CBM24
  3674
CE8
  3577
  2013
  10613
  14191
CE8+PL1
  8462
CE9
  2729
CE12
  12644
  2498
  12600
  9296
  714
  14528
CE15
  11057
CE16
  4756
  1592
  3262
  3199
CEnc
  12552
  14933
  11616
  1602
  7780
  10477
  14266
  7852
AA1
  6671
  14473
  8433
  9971
  3085
  13064
  13863
  4821
  1908
  17058
  7458
  3084
  12512
  14491
  9456
  16091
  9669
  13133
  1856
AA2
  7261
  3130
  11373
  5835
  4164
  15958
AA3
  6682
  2822
  7145
  5977
  14587
  5093
  12119
  6729
  12095
  2702
  2265
  10933
  4269
  7085
  12075
  7789
  521
  7534
  8843
  4279
  12654
  4879
  15369
  668
  13381
  4962
  4493
  3677
  13377
  16911
  15118
  9472
  7814
  9145
  3831
  2174
  2530
  11576
  11414
  8461
  9688
  14856
AA4
  14053
  14719
  6983
  541
AA5
  15923
  16144
  6735
AA6
  14676
AA7
  14283
  9087
  9102
AA8
  2621
AA8+AA12
  3033
AA8+AA3
  3721
  4963
AA8+AA3+CBM1
  1997
AA9
  5871
  11304
  11573
  7946
  1525
  12026
  2009
  11075
  3474
  4563
  4562
  14780
  2478
  10360
  9671
  9286
  1842
  8712
  4199
  13555
AA9+CBM1
  3285
  2205
  12569
  3354
  10816
AA9+CBM18
  16883
AA11
  2326
  10524
  6405
  13230
  5593
AA12
  5358
  16771
  11624
AA13+CBM20
  15411
AA14
  794
AA16
  10777
  3282
  12681
CBM1
  15584
  7656
  3462
CBM1+CE16
  7737
CBM1+GH5
  5985
  1200
  14289
  11097
CBM18+CBM18+CBM18
  10934
CBM18+CBM18+CBM18+CBM18+CBM18+CBM18+CBM18+CBM18+CBM18+CBM18
  7274
CBM18+CBM18+CBM18+CE4
  1348
CBM18+CBM18+GH18
  7273
  8690
  12347
  9077
CBM18+CE4+CBM18+CBM18
  15542
  15544
CBM18+CE4+CBM18+CBM18+CBM18+CBM18+CBM18+CBM18
  15792
CBM18+GH16
  15568
CBM18+GH18
  12633
  9401
CBM21
  8907
CBM35+GH26
  5045
CBM48
  8409
CBM48+GH13
  6411
CBM50
  11096
  14619
  15313
  8869
  11239
  9608
  12411
CBM50+CBM18+CBM18
  15464
CBM50+CBM18+CBM18+CBM24
  704
CBM50+CBM50
  12517
  12177
  12634
  4175
  14849
CBM50+CBM50+CBM18+GH18
  15136
CBM50+CBM50+CBM50
  8691
  15138
CBM50+CBM50+CBM50+CBM50
  12348
  12635
CBM63
  12829
  5744
CBMnc
  9847